Organism: Beta vulgaris subsp. vulgaris
Source: MapMan bin assignment (MapMan store resource 534)

Class zeta (2):
bv1_019170_jxpf bv1_019190_icyq

Class theta (3):
bv5_100440_zunh, bv5_100450_ygei, bv5_100460_xyto

Class tau (31):
bv3_069410_iseq, bv4_077090_iome, bv4_094330_juiz, bv4_095790_kscz, bv4_095800_rgfa, bv4_095830_aore, bv4_096480_fznp, bv5_114830_jraa, bv5_114850_thze, bv5_114860_jsyf, bv5_114870_kdec, bv5_114880_hhkz, bv5_114890_fxun, bv5_114900_zudp, bv5_114910_fumy, bv5_114920_tyws, bv6_151700_epah, bv6_154910_akcu, bv6_154920_cdaj, bv6_154930_rjdp, bv6_154940_kksn, bv7_165490_giri, bv7_166450_rnzo, bv7_166460_turi, bv7_173050_wmza,
bv7_178130_dngz, bv_005270_awxc, bv_005280_xxuf, bv_009580_arzk, bv_010890_doqw, bv_015440_wpzq

Class phi (7):
bv7_161860_zxca, bv_006420_igzt, bv_006410_hasx, bv7_164100_fmpq, bv8_201810_qdzz, bv_008080_igiq, bv9_206010_ndzq

Class lambda (4):
bv1_016480_prnw, bv2_036650_ytuc, bv2_036670_ixed, bv7_175450_zrwk

Class TCHQD (1):
bv1_010190_epjo

MapMan bin: Redox homeostasis > glutathione-based redox regulation > glutathione S-transferase activities
Identifier: 10.3.3
Parent bin: Redox homeostasis > glutathione-based redox regulation
Child terms with annotated genes: Redox homeostasis > glutathione-based redox regulation > glutathione S-transferase activities > class zeta glutathione S-transferase (2); Redox homeostasis > glutathione-based redox regulation > glutathione S-transferase activities > class theta glutathione S-transferase (3); Redox homeostasis > glutathione-based redox regulation > glutathione S-transferase activities > class tau glutathione S-transferase (31); Redox homeostasis > glutathione-based redox regulation > glutathione S-transferase activities > class phi glutathione S-transferase (7); Redox homeostasis > glutathione-based redox regulation > glutathione S-transferase activities > class lambda glutathione S-transferase (4); Redox homeostasis > glutathione-based redox regulation > glutathione S-transferase activities > class TCHQD glutathione S-transferase (1)
